# Nucleotide excision repair - Acinetobacter schindleri
KEGG pathway asj03420
Organism: Acinetobacter schindleri (Prokaryotes > Bacteria > other Gammaproteobacteria > Acinetobacter)
Genes are placed on KEGG's reference pathway by orthology. The organism may not use every step.
Only part of this genome's gene assignments is listed here.
Class: Genetic Information Processing > Replication and repair

Nucleotide excision repair (NER) is a mechanism to recognize and repair bulky DNA damage caused by compounds, environmental carcinogens, and exposure to UV-light. In humans hereditary defects in the NER pathway are linked to at least three diseases: xeroderma pigmentosum (XP), Cockayne syndrome (CS), and trichothiodystrophy (TTD). The repair of damaged DNA involves at least 30 polypeptides within two different sub-pathways of NER known as transcription-coupled repair (TCR-NER) and global genome repair (GGR-NER). TCR refers to the expedited repair of lesions located in the actively transcribed strand of genes by RNA polymerase II (RNAP II). In GGR-NER the first step of damage recognition involves XPC-hHR23B complex together with XPE complex (in prokaryotes, uvrAB complex). The following steps of GGR-NER and TCR-NER are similar.

Genes:
ligA (AsACE_CH00642): DNA ligase (NAD(+)) [K01972; EC 6.5.1.2]
polA (AsACE_CH00584): DNA polymerase I [K02335; EC 2.7.7.7]
AsACE_CH00399: DNA helicase UvrD-like protein [K03657; EC 5.6.2.4]
uvrA-1 (AsACE_CH00173): excinuclease ABC subunit A 1 [K03701]
uvrA-2 (AsACE_p100155): excinuclease ABC subunit A 2 [K03701]
uvrB (AsACE_CH00983): excinuclease ABC subunit B [K03702]
uvrC (AsACE_CH00220): excinuclease ABC subunit C [K03703]
mfd (AsACE_CH01249): transcription-repair coupling factor [K03723; EC 5.6.2.4]
